One subsystem of AGORA2 Achromobacter xylosoxidans ERR2221244, a genome-scale metabolic model of Achromobacter xylosoxidans ERR2221244, version 2.01: 3 reactions and 2 genes.

1. salicylate,NADH:oxygen oxidoreductase, EC 1.14.13.1
   4-Hydroxymethylsalicylate + 2 H+ + NADH + O2 => 4-Hydroxymethylcatechol + CO2 + H2O + NAD+  (cytosol)
   Genes: ERR2221244.contigs.RAST.CDS.3543 or ERR2221244.contigs.RAST.CDS.4784

2. salicylate,NADH:oxygen oxidoreductase, EC 1.14.13.1
   2 H+ + m-Cresotic acid + NADH + O2 => 4-Methylcatechol + CO2 + H2O + NAD+  (cytosol)
   Genes: ERR2221244.contigs.RAST.CDS.4784 or ERR2221244.contigs.RAST.CDS.3543

3. salicylate,NADH:oxygen oxidoreductase, EC 1.14.13.1
   3-Methylsalicylate + 2 H+ + NADH + O2 => 3-Methylcatechol + CO2 + H2O + NAD+  (cytosol)
   Genes: ERR2221244.contigs.RAST.CDS.4784 or ERR2221244.contigs.RAST.CDS.3543

Subsystem: Naphthalene degradation